Pathway: Glutathione metabolism - Pyrobaculum calidifontis
KEGG pathway pcl00480
Organism: Pyrobaculum calidifontis (Prokaryotes > Archaea > Thermoproteota > Pyrobaculum)
The steps and any description are KEGG's general ones. This genome's genes are matched to them by orthology.
Class: Metabolism > Metabolism of other amino acids

[Reactions]
* Glutathione => Cys-Gly + L-Glutamate. Glutathione + H2O <=> Cys-Gly + L-Glutamate (R00494, EC 3.4.19.13). Catalysed by gamma-glutamyltranspeptidase / glutathione hydrolase: Pcal_1718.
* Cys-Gly => Glycine + L-Cysteine. Cys-Gly + H2O <=> L-Cysteine + Glycine (R00899, EC 3.4.11.2). Catalysed by aminopeptidase N: Pcal_0609.
* Glutathione + L-Amino acid => (5-L-Glutamyl)-L-amino acid + Cys-Gly. Glutathione + L-Amino acid <=> Cys-Gly + (5-L-Glutamyl)-L-amino acid (R01262, EC 2.3.2.2). Catalysed by gamma-glutamyltranspeptidase / glutathione hydrolase: Pcal_1718.
* R-S-Glutathione => R-S-Cysteinylglycine + L-Glutamate. R-S-Glutathione + H2O <=> R-S-Cysteinylglycine + L-Glutamate (R03916, EC 2.3.2.2). Catalysed by gamma-glutamyltranspeptidase / glutathione hydrolase: Pcal_1718.
* R-S-Cysteinylglycine => S-Substituted L-cysteine + Glycine. R-S-Cysteinylglycine + H2O <=> S-Substituted L-cysteine + Glycine (R04951, EC 3.4.11.2). Catalysed by aminopeptidase N: Pcal_0609.
* NADP+ => NADPH. Isocitrate + NADP+ <=> 2-Oxoglutarate + CO2 + NADPH + H+ (R00267, EC 1.1.1.42). Catalysed by isocitrate dehydrogenase: Pcal_0579.
* Putrescine => Spermidine. S-Adenosylmethioninamine + Putrescine <=> 5'-Methylthioadenosine + Spermidine (R01920, EC 2.5.1.16). Catalysed by spermidine synthase: Pcal_0772.
* Cadaverine => Aminopropylcadaverine. S-Adenosylmethioninamine + Cadaverine <=> 5'-Methylthioadenosine + Aminopropylcadaverine (R08359, EC 2.5.1.16). Catalysed by spermidine synthase: Pcal_0772.
